One subsystem of EMBL GEMs Bacillus cohnii NBRC 15565, a genome-scale metabolic model of Bacillus cohnii NBRC 15565: 4 reactions and 4 genes.
The model file names no subsystems; reactions are grouped by the subsystem or pathway that their identifiers have in BiGG, VMH, KEGG or MetaCyc, so a group may be only a fragment of its pathway.

- ATP + Deoxyadenosine → ADP + DAMP + H+ in the cytosol. Deoxyadenosine kinase (EC 2.7.1.76), encoded by WP_066421676.1.
- ATP + Deoxyguanosine → ADP + DGMP + H+ in the cytosol. Deoxyguanosine kinase (EC 2.7.1.113, 2.7.1.145, 2.7.1.74), encoded by WP_066421678.1.
- Guanosine + H2O → Guanine + D-Ribose in the cytosol. Gnnuc (EC 3.2.2.8), encoded by WP_066419672.1.
- ATP + IDP → ADP + ITP in the cytosol. Nucleoside diphosphate kinase  ATPIDP (EC 2.7.4.6), encoded by WP_066416872.1.

Genes: WP_066421676.1, WP_066421678.1, WP_066419672.1, WP_066416872.1

Subsystem: Purine metabolism